Glutamate metabolism in Paenalcaligenes hominis 15S00501
Subsystem of EMBL GEMs Paenalcaligenes hominis 15S00501, a genome-scale metabolic model of Paenalcaligenes hominis 15S00501. It holds 5 reactions and 5 genes.
The model file names no subsystems; reactions are grouped by the subsystem or pathway that their identifiers have in BiGG, VMH, KEGG or MetaCyc, so a group may be only a fragment of its pathway.

1. Glutaminase, EC 6.3.5.5
   L-Glutamine + H2O -> L-Glutamate + Ammonium  (periplasm)
   Genes: WP_077733419.1 or WP_077734014.1

2. Glutamine synthetase, EC 6.3.1.2
   ATP + L-Glutamate + Ammonium -> ADP + L-Glutamine + H+ + Phosphate  (cytosol)
   Genes: WP_077733037.1 or WP_077733137.1

3. Glutaminase, EC 6.3.5.5
   L-Glutamine + H2O -> L-Glutamate + Ammonium  (cytosol)
   Genes: WP_077733419.1 or WP_077734014.1

4. Glutamate dehydrogenase  NAD, EC 1.4.1.4
   L-Glutamate + H2O + NAD+ -> 2-Oxoglutarate + H+ + NADH + Ammonium  (cytosol)
   Genes: WP_077734009.1

5. Glutamate dehydrogenase (NADP), EC 1.4.1.4
   L-Glutamate + H2O + NADP+ <-> 2-Oxoglutarate + H+ + NADPH + Ammonium  (cytosol)
   Genes: WP_077734009.1